L-methionine biosynthesis via salvage pathway in Marinobacter flavimaris

Class: Amino-acid biosynthesis. Proteins placed by automatic annotation (unreviewed entries).

Sub-pathway: L-methionine from S-methyl-5-thio-alpha-D-ribose 1-phosphate
Step 1 of 6: S-methyl-5-thioribose-1-phosphate isomerase (EC 5.3.1.23). Genes: mtnA (DXI23_19465, A0A3D8GXP2)
  5-(methylsulfanyl)-alpha-D-ribose 1-phosphate = 5-(methylsulfanyl)-D-ribulose 1-phosphate [RHEA:19989]
  5-deoxy-alpha-D-ribose 1-phosphate = 5-deoxy-D-ribulose 1-phosphate [RHEA:61296]
Step 2 of 6: methylthioribulose 1-phosphate dehydratase (EC 4.2.1.109). Genes: mtnB (DXI23_16480, A0A3D8GZS2)
  5-(methylsulfanyl)-D-ribulose 1-phosphate = 5-methylsulfanyl-2,3-dioxopentyl phosphate + H2O [RHEA:15549]
Step 3 of 6: acireductone synthase (EC 3.1.3.77). Genes: mtnC (DXI23_16470, A0A3D8GZS7)
  5-methylsulfanyl-2,3-dioxopentyl phosphate + H2O = 1,2-dihydroxy-5-(methylsulfanyl)pent-1-en-3-one + phosphate [RHEA:21700]
Step 5 of 6: acireductone dioxygenase (Fe(2+)-requiring) (EC 1.13.11.54); acireductone dioxygenase (Ni(2+)-requiring) (EC 1.13.11.53). Genes: mtnD (DXI23_16475, A0A3D8H0J0)
  1,2-dihydroxy-5-(methylsulfanyl)pent-1-en-3-one + O2 = 4-methylsulfanyl-2-oxobutanoate + formate + 2 H(+) [RHEA:24504]
  1,2-dihydroxy-5-(methylsulfanyl)pent-1-en-3-one + O2 = 3-(methylsulfanyl)propanoate + CO + formate + 2 H(+) [RHEA:14161]
